Betaine biosynthesis via choline pathway in Ornithorhynchus anatinus

Class: Amine and polyamine biosynthesis. Proteins placed by automatic annotation (unreviewed entries).

Sub-pathway: betaine aldehyde from choline (cytochrome c reductase route)
Step 1 of 1: choline dehydrogenase (EC 1.1.99.1). Genes: CHDH (F6VIS8)
  choline + A = betaine aldehyde + AH2 [RHEA:17433]
